A KEGG organism pathway
Organism: Caretta caretta (Loggerhead turtle) (Eukaryotes > Animals > Reptiles > Testudines)
The steps and any description are KEGG's general ones. This genome's genes are matched to them by orthology.

[Interactions and regulation (reference wiring, genes placed by orthology)]
* SPDYA/SPDYC activates CDK1 and CDK2.
* Progesterone activates PGR.
* PGR activates PIK3CD group (PIK3CD, PIK3CA, PIK3CB, PIK3R2, PIK3R1, PIK3R3, 125628531 [PIK3CA_B_D]) and MAPK10 group (MAPK10, MAPK8, MAPK9, MAPK14, MAPK13, MAPK11, 125630653 [P38]).
* GNAI3/GNAI1/GNAI2 inhibits ADCY1 group (ADCY1, ADCY2, ADCY3, ADCY4, ADCY5, ADCY6, ADCY7, ADCY8, ADCY9).
* ADCY1 group is linked to PRKACB group (PRKACB, 125627801 [PKA], 125627827 [PKA], 125627830 [PKA], 125627831 [PKA]) via 3',5'-Cyclic AMP.
* AURKA activates CPEB2 group (CPEB2, CPEB3, CPEB4, CPEB1) by phosphorylation.
* HSP90AB1/HSP90AA1 activates MOS.
* MOS activates MAP2K1 by phosphorylation.
* MAP2K1 activates MAPK1/MAPK3 by phosphorylation.
* MAPK1/MAPK3 activates RPS6KA1 group (RPS6KA1, RPS6KA2, RPS6KA3, RPS6KA6) by phosphorylation.
* RPS6KA1 group activates BUB1 by phosphorylation.
* RPS6KA1 group inhibits PKMYT1 by phosphorylation.
* PKMYT1 inhibits CDK1 by phosphorylation.
* BUB1 acts indirectly on MAD1L1/MAD2L1/MAD2L2.
* MAD1L1/MAD2L1/MAD2L2 inhibits FZR1.
* FZR1 acts indirectly on ANAPC1 group (ANAPC1, ANAPC2, CDC27, ANAPC4, ANAPC5, CDC16, ANAPC7, CDC23, ANAPC10, ANAPC11, CDC26, ANAPC13, ANAPC15, ANAPC16).
* PLK1 activates CDC25B/CDC25C/CDC25A by phosphorylation.
* CDC25B/CDC25C/CDC25A activates CDK1 by dephosphorylation.
* INS activates IGF1R.
* IGF1R acts indirectly on PIK3CD group and KRAS/125628281 [KRAS].
* PIK3CD group is linked to AKT2/AKT3/AKT1 via Phosphatidylinositol-3,4,5-trisphosphate/1-Phosphatidyl-1D-myo-inositol 3,4-bisphosphate.
* AKT2/AKT3/AKT1 activates PDE3B by phosphorylation.
* KRAS/125628281 [KRAS] activates BRAF/RAF1/ARAF.
* IGF1 activates IGF1R.
* CCNB1 binds CDK1.

[Genes]
* PIK3CD (125624203): phosphatidylinositol 4,5-bisphosphate 3-kinase catalytic subunit delta isoform [K00922; EC 2.7.1.153]
* 125628531: phosphatidylinositol 4,5-bisphosphate 3-kinase catalytic subunit alpha isoform-like [K00922; EC 2.7.1.153]
* PIK3CA (125642142): phosphatidylinositol 4,5-bisphosphate 3-kinase catalytic subunit alpha isoform isoform X1 [K00922; EC 2.7.1.153]
* PIK3CB (125642447): phosphatidylinositol 4,5-bisphosphate 3-kinase catalytic subunit beta isoform isoform X1 [K00922; EC 2.7.1.153]
* CDK1 (125640343): cyclin-dependent kinase 1 [K02087; EC 2.7.11.22, 2.7.11.23]
* BUB1 (125633248): mitotic checkpoint serine/threonine-protein kinase BUB1 isoform X1 [K02178; EC 2.7.11.1]
* CDK2 (125627631): cyclin-dependent kinase 2 [K02206; EC 2.7.11.22]
* MAD2L1 (125635451): mitotic spindle assembly checkpoint protein MAD2A [K02537]
* CPEB2 (125636141): cytoplasmic polyadenylation element-binding protein [K02602]
* CPEB3 (125639292): cytoplasmic polyadenylation element-binding protein [K02602]
* CPEB4 (125641369): cytoplasmic polyadenylation element-binding protein [K02602]
* CPEB1 (125644048): cytoplasmic polyadenylation element-binding protein [K02602]
* PIK3R2 (125626958): phosphatidylinositol 3-kinase regulatory subunit beta isoform X1 [K02649]
* PIK3R1 (125636597): phosphatidylinositol 3-kinase regulatory subunit alpha isoform X1 [K02649]
* PIK3R3 (125640830): phosphatidylinositol 3-kinase regulatory subunit gamma isoform X1 [K02649]
* ANAPC1 (125633247): anaphase-promoting complex subunit 1 isoform X1 [K03348]
* ANAPC2 (125623313): anaphase-promoting complex subunit 2 isoform X1 [K03349]
* CDC27 (125626772): cell division cycle protein 27 homolog isoform X1 [K03350]
* ANAPC4 (125636103): anaphase-promoting complex subunit 4 isoform X1 [K03351]
* ANAPC5 (125622806): anaphase-promoting complex subunit 5 isoform X1 [K03352]
* CDC16 (125639373): cell division cycle protein 16 homolog isoform X1 [K03353]
* ANAPC7 (125623108): anaphase-promoting complex subunit 7 isoform X1 [K03354]
* CDC23 (125641499): cell division cycle protein 23 homolog [K03355]
* ANAPC10 (125635368): anaphase-promoting complex subunit 10 isoform X1 [K03357]
* ANAPC11 (125621050): anaphase-promoting complex subunit 11 [K03358]
* CDC26 (125623548): anaphase-promoting complex subunit CDC26 [K03359]
* FZR1 (125627189): fizzy-related protein homolog [K03364]
* HSP90AB1 (125633773): heat shock protein HSP 90-beta [K04079]
* HSP90AA1 (125637567): heat shock protein HSP 90-alpha [K04079]
* 125627801: LOW QUALITY PROTEIN: cAMP-dependent protein kinase catalytic subunit gamma-like [K04345; EC 2.7.11.11]
* 125627827: cAMP-dependent protein kinase catalytic subunit alpha-like isoform X1 [K04345; EC 2.7.11.11]
* 125627830: cAMP-dependent protein kinase catalytic subunit alpha-like [K04345; EC 2.7.11.11]
* 125627831: cAMP-dependent protein kinase catalytic subunit alpha-like isoform X1 [K04345; EC 2.7.11.11]
* PRKACB (125641242): cAMP-dependent protein kinase catalytic subunit beta isoform X1 [K04345; EC 2.7.11.11]
* BRAF (125626994): serine/threonine-protein kinase B-raf isoform X1 [K04365; EC 2.7.11.1]
* RAF1 (125640538): RAF proto-oncogene serine/threonine-protein kinase isoform X1 [K04366; EC 2.7.11.1]
* MOS (125632468): proto-oncogene serine/threonine-protein kinase mos [K04367; EC 2.7.11.1]
* MAP2K1 (125644013): dual specificity mitogen-activated protein kinase kinase 1 isoform X1 [K04368; EC 2.7.12.2]
* MAPK1 (125623233): mitogen-activated protein kinase 1 isoform X1 [K04371; EC 2.7.11.24]
* MAPK3 (125638210): mitogen-activated protein kinase 3 [K04371; EC 2.7.11.24]
* RPS6KA1 (125624736): ribosomal protein S6 kinase alpha-1 isoform X1 [K04373; EC 2.7.11.1]
* RPS6KA2 (125633965): ribosomal protein S6 kinase alpha-2 isoform X1 [K04373; EC 2.7.11.1]
* RPS6KA3 (125642049): ribosomal protein S6 kinase alpha-3 isoform X1 [K04373; EC 2.7.11.1]
* RPS6KA6 (125642394): ribosomal protein S6 kinase alpha-6 isoform X1 [K04373; EC 2.7.11.1]
* MAPK10 (125635834): mitogen-activated protein kinase 10 isoform X1 [K04440; EC 2.7.11.24]
* MAPK8 (125640528): mitogen-activated protein kinase 8 isoform X1 [K04440; EC 2.7.11.24]
* MAPK9 (125640964): mitogen-activated protein kinase 9 isoform X1 [K04440; EC 2.7.11.24]
* MAPK14 (125625009): mitogen-activated protein kinase 14 isoform X1 [K04441; EC 2.7.11.24]
* MAPK13 (125625183): mitogen-activated protein kinase 13 [K04441; EC 2.7.11.24]
* 125630653: mitogen-activated protein kinase 12-like [K04441; EC 2.7.11.24]
* MAPK11 (125630656): mitogen-activated protein kinase 11 isoform X1 [K04441; EC 2.7.11.24]
* AKT2 (125628110): RAC-beta serine/threonine-protein kinase isoform X1 [K04456; EC 2.7.11.1]
* AKT3 (125633846): RAC-gamma serine/threonine-protein kinase isoform X1 [K04456; EC 2.7.11.1]
* AKT1 (125638191): RAC-alpha serine/threonine-protein kinase isoform X1 [K04456; EC 2.7.11.1]
* INS (125638588): insulin [K04526]
* GNAI3 (125625074): guanine nucleotide-binding protein G(i) subunit alpha-3 [K04630]
* GNAI1 (125630479): guanine nucleotide-binding protein G(i) subunit alpha-1 [K04630]
* GNAI2 (125639356): guanine nucleotide-binding protein G(i) subunit alpha-2 [K04630]
* IGF1R (125643327): insulin-like growth factor 1 receptor isoform X1 [K05087; EC 2.7.10.1]
* IGF1 (125627421): insulin-like growth factor 1 [K05459]
* CDC25B (125635150): M-phase inducer phosphatase 2 [K05866; EC 3.1.3.48]
* CDC25C (125641116): M-phase inducer phosphatase 3 isoform X1 [K05867; EC 3.1.3.48]
* CCNB1 (125637181): G2/mitotic-specific cyclin-B1 [K05868]
* CCNA2 (125635472): cyclin-A2 [K06627]
* CCNA1 (125635761): cyclin-A1 isoform X1 [K06627]
* PLK1 (125644029): serine/threonine-protein kinase PLK1 [K06631; EC 2.7.11.21]
* PKMYT1 (125639136): membrane-associated tyrosine- and threonine-specific cdc2-inhibitory kinase isoform X1 [K06633; EC 2.7.11.1]
* CDC25A (125632997): M-phase inducer phosphatase 1 [K06645; EC 3.1.3.48]
* MAD1L1 (125644391): mitotic spindle assembly checkpoint protein MAD1 isoform X1 [K06679]
* KRAS (125624971): GTPase KRas isoform X1 [K07827]
* 125628281: GTPase HRas-like [K07827]
* ADCY1 (125631858): adenylate cyclase type 1 [K08041; EC 4.6.1.1]
* ADCY2 (125631991): adenylate cyclase type 2 isoform X1 [K08042; EC 4.6.1.1]
* ADCY3 (125634736): adenylate cyclase type 3 isoform X1 [K08043; EC 4.6.1.1]
* ADCY4 (125622342): LOW QUALITY PROTEIN: adenylate cyclase type 4 [K08044; EC 4.6.1.1]
* ADCY5 (125644703): adenylate cyclase type 5 isoform X1 [K08045; EC 4.6.1.1]
* ADCY6 (125627429): adenylate cyclase type 6 isoform X1 [K08046; EC 4.6.1.1]
* ADCY7 (125645349): adenylate cyclase type 7 isoform X1 [K08047; EC 4.6.1.1]
* ADCY8 (125632845): adenylate cyclase type 8 isoform X1 [K08048; EC 4.6.1.1]
* ADCY9 (125643636): adenylate cyclase type 9 isoform X1 [K08049; EC 4.6.1.1]
* PGR (125633820): progesterone receptor isoform X1 [K08556]
* SPDYA (125633730): speedy [K08694]
* SPDYC (125639919): speedy [K08694]
* STK10 (125640843): serine/threonine-protein kinase 10 isoform X1 [K08837; EC 2.7.11.1]
* ARAF (125628410): serine/threonine-protein kinase A-Raf [K08845; EC 2.7.11.1]
* KIF22 (125637816): kinesin family member 22 [K10403]
* AURKA (125622597): aurora kinase A [K11481; EC 2.7.11.1]
* ANAPC13 (125642235): anaphase-promoting complex subunit 13 [K12456]
* PDE3B (125638145): cGMP-inhibited 3',5'-cyclic phosphodiesterase B [K13296; EC 3.1.4.17]
* MAD2L2 (125624249): mitotic spindle assembly checkpoint protein MAD2B isoform X1 [K13728]
* CCNB2 (125644101): G2/mitotic-specific cyclin-B2 isoform X1 [K21770]
* CCNB3 (125642997): G2/mitotic-specific cyclin-B3 [K21771]
* ANAPC15 (125631553): anaphase-promoting complex subunit 15 [K25228]
* ANAPC16 (125640469): anaphase-promoting complex subunit 16 [K25229]

Name of this pathway: Progesterone-mediated oocyte maturation - Caretta caretta (Loggerhead turtle)
KEGG pathway ccay04914
Class: Organismal Systems > Endocrine system
